IHH
Organism: Homo sapiens
Evidence: text mining, prediction, high-throughput screens or automatic expansion of pathway diagrams; not curated as such by hand
Identifier: Q14623
Protein name: Indian hedgehog protein

Text-mined or predicted regulation:
BHLHE40 (Class E basic helix-loop-helix protein 40) induces transcription of IHH [GEREDB; PMID 12384505]
MSX2 (Homeobox protein MSX-2) induces transcription of IHH [GEREDB; PMID 18682398]
PPARD (Peroxisome proliferator-activated receptor delta) represses transcription of IHH [GEREDB; PMID 16890607]
RUNX3 (Runt-related transcription factor 3) induces transcription of IHH [GEREDB; PMID 17089004]
ZEB1 (Zinc finger E-box-binding homeobox 1) represses transcription of IHH [GEREDB; PMID 19948490]
Transcription factors without a cited paper, each regulates transcription of IHH: CTCF, GATA3, TFAP2C [PAZAR, DoRothEA confidence D]; HNF4A [ARACNe-GTEx, PAZAR, DoRothEA confidence D]